# Mycolicibacterium smegmatis LM11

Carbohydrate-active enzymes of this genome, by CAZy family (locus or protein name [GenBank protein]).
Taxonomy ID: 1772
Lineage: cellular organisms; Bacteria; Bacillati; Actinomycetota; Actinomycetes; Mycobacteriales; Mycobacteriaceae; Mycolicibacterium
Glycoside Hydrolases (GH) in 42 proteins; GlycosylTransferases (GT) in 50 proteins; Carbohydrate Esterases (CE) in 21 proteins; Carbohydrate-Binding Modules (CBM) in 7 proteins

GH1
  NQ424_24935 [UUR94824.1]
GH3
  NQ424_12470 [UUR98729.1]
  NQ424_24945 [UUR94826.1]
  NQ424_01785 [UUR96764.1]
GH4
  NQ424_02525 [UUR96898.1]
  NQ424_02465 [UUR96887.1]
GH5
  NQ424_28480 [UUR95485.1]
  NQ424_32110 [UUR96149.1]
GH6
  NQ424_32745 [UUR96270.1]
GH13
  NQ424_23835 [UUR94620.1]
  NQ424_22780 [UUR94433.1]
  NQ424_15575 (TreY) [UUR99295.1]
  NQ424_31610 (TreS) [UUR96059.1]
  NQ424_17480 [UUR93471.1]
GH15
  NQ424_22025 [UUR94302.1]
GH16
  NQ424_03170 [UUR97021.1]
  NQ424_25905 [UUR95011.1]
GH38
  NQ424_06705 [UUR97671.1]
GH57
  NQ424_11455 [UUR98538.1]
GH63
  NQ424_33525 [UUR96412.1]
GH65
  NQ424_07915 [UUR99540.1]
  NQ424_19275 [UUR93794.1]
GH76
  NQ424_03630 [UUR97102.1]
GH77
  NQ424_17935 (MalQ) [UUR93555.1]
GH130
  NQ424_05940 [UUR97528.1]
GH176
  NQ424_27330 [UUR95278.1]
GH178
  NQ424_31445 (fragment) [UUR96027.1]
GH183
  NQ424_21245 [UUR94154.1]
  NQ424_21230 [UUR94151.1]
  NQ424_10290 [UUR99572.1]
  NQ424_21190 [UUR94144.1]
  NQ424_30360 [UUR99801.1]
GHnc
  NQ424_33060 [UUR99832.1]
  NQ424_24580 [UUR99748.1]
  NQ424_26245 [UUR95070.1]
  NQ424_22520 [UUR99719.1]
  NQ424_26355 [UUR95088.1]
  NQ424_27620 [UUR95331.1]
GT1
  NQ424_01930 [UUR96788.1]
  NQ424_01945 [UUR96790.1]
  NQ424_13175 [UUR98853.1]
  NQ424_25840 [UUR94998.1]
  NQ424_03580 [UUR99890.1]
  NQ424_22655 [UUR94414.1]
  NQ424_01910 [UUR96786.1]
  NQ424_23005 [UUR99729.1]
  NQ424_11410 [UUR98530.1]
GT2
  NQ424_24185 [UUR94684.1]
  NQ424_08935 [UUR99554.1]
  NQ424_02345 [UUR96863.1]
  NQ424_28890 [UUR95562.1]
  NQ424_31075 [UUR95956.1]
  NQ424_22965 [UUR94464.1]
  NQ424_30900 [UUR95925.1]
  NQ424_04875 [UUR97329.1]
  NQ424_07035 (MftF) [UUR97730.1]
  NQ424_18810 [UUR93710.1]
GT4
  NQ424_05930 [UUR97526.1]
  NQ424_14360 (PimA) [UUR99061.1]
  NQ424_27335 [UUR95279.1]
  NQ424_31455 [UUR96029.1]
  NQ424_28840 [UUR95552.1]
  NQ424_02775 [UUR96946.1]
  NQ424_04570 (MshA) [UUR97278.1]
  NQ424_01535 [UUR96720.1]
  NQ424_20700 (PimB) [UUR94054.1]
  NQ424_05450 [UUR97437.1]
  NQ424_24645 (GlgA) [UUR94768.1]
  NQ424_28905 [UUR95565.1]
GT20
  NQ424_28550 [UUR95497.1]
GT28
  NQ424_20565 (MurG) [UUR94029.1]
GT35
  NQ424_23830 [UUR94619.1]
GT39
  NQ424_26395 [UUR95096.1]
GT51
  NQ424_21335 (Pona2) [UUR94171.1]
  NQ424_30090 (Pona2) [UUR95782.1]
  NQ424_33470 [UUR99836.1]
GT53
  NQ424_31000 [UUR95944.1]
  NQ424_31010 [UUR99808.1]
  NQ424_31005 [UUR95945.1]
GT81
  NQ424_24665 [UUR99749.1]
GT85
  NQ424_30995 [UUR95943.1]
GT87
  NQ424_24975 (fragment) [UUR94832.1]
  NQ424_20665 [UUR94047.1]
GT89
  NQ424_31060 [UUR99810.1]
GT119
  NQ424_00155 [UUR96466.1]
GTnc
  NQ424_28825 [UUR95550.1]
  NQ424_28990 [UUR95580.1]
  NQ424_05375 [UUR97424.1]
CE1
  NQ424_31925 [UUR99818.1]
  NQ424_31055 [UUR99809.1]
  NQ424_31050 [UUR95953.1]
  NQ424_31045 [UUR95952.1]
  NQ424_10155 [UUR98300.1]
  NQ424_17500 [UUR93475.1]
CE4
  NQ424_24360 [UUR94715.1]
  NQ424_27765 (PuuE) [UUR95357.1]
CE5
  NQ424_07530 [UUR97824.1]
  NQ424_21705 [UUR94241.1]
  NQ424_30845 [UUR95915.1]
  NQ424_10235 [UUR98314.1]
  NQ424_12075 [UUR98653.1]
  NQ424_28485 [UUR95486.1]
  NQ424_07540 [UUR99537.1]
  NQ424_00955 [UUR96613.1]
  NQ424_05820 [UUR99521.1]
  NQ424_07535 [UUR99536.1]
CE9
  NQ424_10355 (NagA) [UUR98333.1]
CE14
  NQ424_25515 (McA) [UUR94936.1]
  NQ424_24880 (MshB) [UUR94813.1]
CBM48+GH13
  NQ424_15580 (GlgX) [UUR99627.1]
  NQ424_31570 (GlgX) [UUR96052.1]
  NQ424_15570 (TreZ) [UUR99294.1]
  NQ424_23840 (GlgB) [UUR94621.1]
CBM50
  NQ424_16085 [UUR99382.1]
  NQ424_17880 [UUR93544.1]
CBM50+CBM50
  NQ424_16825 [UUR93354.1]